# Nutrient uptake > phosphorus assimilation > phosphate uptake > phosphate transporter (PHT1)

Organism: Trifolium pratense
Source: MapMan bin assignment (PLAZA 5.0)

Genes assigned to this bin (7):
- TPR.G8067
- TPR.G26558
- TPR.G28636
- TPR.G26562
- TPR.G24706
- TPR.G33328
- TPR.G20973

Identifier: 25.3.2.1
Parent bin: Nutrient uptake > phosphorus assimilation > phosphate uptake
